Fatty acid metabolism in Pteropus vampyrus

Class: Lipid metabolism. Proteins placed by automatic annotation (unreviewed entries).

Member: palmitoyl-CoA hydrolase (EC 3.1.2.2). Genes: ACOT11 (A0A6P3QRN0)
  hexadecanoyl-CoA + H2O = hexadecanoate + CoA + H(+) [RHEA:16645]
  tetradecanoyl-CoA + H2O = tetradecanoate + CoA + H(+) [RHEA:40119]
  dodecanoyl-CoA + H2O = dodecanoate + CoA + H(+) [RHEA:30135]
  butanoyl-CoA + H2O = butanoate + CoA + H(+) [RHEA:40111]
Member. Genes: ACOT12 (A0A6P3RAK6)
  butanoyl-CoA + H2O = butanoate + CoA + H(+) [RHEA:40111]
Other members. Genes: TMEM189 (A0A6P3QWS4)
